Organism: Marchantia polymorpha
Source: MapMan bin assignment (PLAZA 5.0)

Genes assigned to this bin (1):
- Mapoly0189s0010

MapMan bin: Chromatin organisation > histone chaperone activities > CAF1 histone chaperone complex > component CAF1a/FAS1
Identifier: 12.2.1.1
Parent bin: Chromatin organisation > histone chaperone activities > CAF1 histone chaperone complex
